MapMan bin: Protein biosynthesis > translation initiation > mRNA loading > RNA-cap-binding factor (4EHP)
Species: Physcomitrium patens
Database: MapMan bin assignment (PLAZA 5.0)
Identifier: 17.4.2.6
Parent bin: Protein biosynthesis > translation initiation > mRNA loading

Genes assigned to this bin (1):
- LOC112278028 (eukaryotic translation initiation factor NCBP)
